Pathway: Cholinergic synapse - Eulemur rufifrons (Bennett's brown lemur)
KEGG pathway eruf04725
Organism: Eulemur rufifrons (Bennett's brown lemur) (Eukaryotes > Animals > Mammals > Primates)
Projected from a reference pathway through KEGG orthologs, so not all of it need apply to this organism.
Only part of this genome's gene assignments is listed here.
Class: Organismal Systems > Nervous system

Interactions and regulation (reference wiring, genes placed by orthology):
Calcium cation activates PRKCA/PRKCB/PRKCG.
Acetylcholine activates CHRM2, 138381522 [CHRNA7], CHRM1/CHRM3/CHRM5, CHRM5, CHRM3, CHRM1 and CHRNA4 group (CHRNA4, CHRNB2, CHRNA3, CHRNB4, CHRNA6, 138381522 [CHRNA7]).
CHRM2 activates GNAI1 group (GNAI1, GNAI2, GNAI3, GNAO1, GNB1, GNB4, GNB5, GNG3, GNG4, GNG5, GNG7, GNG10, GNG11, GNG12, GNGT1, GNGT2).
GNAI1 group inhibits CACNA1A/CACNA1B.
CHRM1 activates GNAQ/GNA11.
GNAQ/GNA11 activates PLCB2 group (PLCB2, PLCB3, PLCB1, PLCB4).
PLCB2 group activates D-myo-Inositol 1,4,5-trisphosphate and Diacylglycerol.
Diacylglycerol activates PRKCA/PRKCB/PRKCG.
D-myo-Inositol 1,4,5-trisphosphate activates ITPR1/ITPR2.
CHRM3 activates GNAQ/GNA11.
CHRM5 activates GNAQ/GNA11.
GNAI1 group activates KCNJ3/KCNJ6 and PIK3CG/PIK3R6/PIK3R5.
GNAI1 group inhibits ADCY1 group (ADCY1, ADCY2, ADCY3, ADCY4, ADCY5, ADCY6, ADCY7, ADCY8, ADCY9).
PIK3CG/PIK3R6/PIK3R5 indirectly activates HRAS/KRAS/NRAS.
HRAS/KRAS/NRAS indirectly activates MAP2K1.
MAP2K1 activates MAPK3/MAPK1 by phosphorylation.
MAPK3/MAPK1 activates FOS.
ADCY1 group activates 3',5'-Cyclic AMP.
3',5'-Cyclic AMP activates PRKACA/PRKACB.
PRKACA/PRKACB activates Sodium cation/Calcium cation.
PRKACA/PRKACB activates ADCY1 group.
PRKACA/PRKACB indirectly activates MAPK3/MAPK1.
Sodium cation/Calcium cation activates CAMK2D group (CAMK2D, CAMK2G, CAMK2B, CAMK2A, CAMK4) and FYN.
FYN activates PIK3CA group (PIK3CA, PIK3CB, PIK3CD, PIK3R2, PIK3R1, 138390622 [PIK3R1_2_3]).
PIK3CA group activates AKT2/AKT3/AKT1 by phosphorylation.
AKT2/AKT3/AKT1 activates BCL2.
CAMK2D group indirectly activates MAPK3/MAPK1.
MAPK3/MAPK1 indirectly activates CREB1 group (CREB1, ATF4, CREB3L2, CREB3L1, CREB3, CREB3L4, CREB3L3, CREB5, 138376966 [ATF4]).
CHRNA4 group activates JAK2.
JAK2 activates PIK3CA group.

Genes:
CHAT (138376293): choline O-acetyltransferase [K00623; EC 2.3.1.6]
PIK3CA (138386476): phosphatidylinositol-4,5-bisphosphate 3-kinase catalytic subunit alpha/beta/delta [K00922; EC 2.7.1.153]
PIK3CB (138386643): phosphatidylinositol-4,5-bisphosphate 3-kinase catalytic subunit alpha/beta/delta [K00922; EC 2.7.1.153]
PIK3CD (138390436): phosphatidylinositol-4,5-bisphosphate 3-kinase catalytic subunit alpha/beta/delta [K00922; EC 2.7.1.153]
ACHE (138394128): acetylcholinesterase [K01049; EC 3.1.1.7]
BCL2 (138383246): apoptosis regulator Bcl-2 [K02161]
PIK3R2 (138388382): phosphoinositide-3-kinase regulatory subunit alpha/beta/delta [K02649]
138390622: phosphoinositide-3-kinase regulatory subunit alpha/beta/delta [K02649]
PIK3R1 (138398271): phosphoinositide-3-kinase regulatory subunit alpha/beta/delta [K02649]
PRKCA (138392202): classical protein kinase C alpha type [K02677; EC 2.7.11.13]
HRAS (138384729): GTPase HRas [K02833]
CHRM1 (138384598): muscarinic acetylcholine receptor M1 [K04129]
CHRM2 (138377358): muscarinic acetylcholine receptor M2 [K04130]
CHRM3 (138393492): muscarinic acetylcholine receptor M3 [K04131]
CHRM5 (138377284): muscarinic acetylcholine receptor M5 [K04133]
CACNA1A (138400129): voltage-dependent calcium channel P/Q type alpha-1A [K04344]
PRKACA (138389149): protein kinase A [K04345; EC 2.7.11.11]
PRKACB (138389636): protein kinase A [K04345; EC 2.7.11.11]
GNG12 (138389591): guanine nucleotide-binding protein G(I)/G(S)/G(O) subunit gamma-12 [K04347]
MAP2K1 (138392142): mitogen-activated protein kinase kinase 1 [K04368; EC 2.7.12.2]
MAPK3 (138394041): mitogen-activated protein kinase 1/3 [K04371; EC 2.7.11.24]
MAPK1 (138401920): mitogen-activated protein kinase 1/3 [K04371; EC 2.7.11.24]
138376966: cyclic AMP-dependent transcription factor ATF-4 [K04374]
ATF4 (138396412): cyclic AMP-dependent transcription factor ATF-4 [K04374]
FOS (138380739): proto-oncogene protein c-fos [K04379]
JAK2 (138387249): Janus kinase 2 [K04447; EC 2.7.10.2]
AKT2 (138374757): RAC serine/threonine-protein kinase [K04456; EC 2.7.11.1]
AKT3 (138393399): RAC serine/threonine-protein kinase [K04456; EC 2.7.11.1]
AKT1 (138396936): RAC serine/threonine-protein kinase [K04456; EC 2.7.11.1]
CAMK2D (138375514): calcium/calmodulin-dependent protein kinase (CaM kinase) II [K04515; EC 2.7.11.17]
CAMK2G (138376203): calcium/calmodulin-dependent protein kinase (CaM kinase) II [K04515; EC 2.7.11.17]
CAMK2B (138377307): calcium/calmodulin-dependent protein kinase (CaM kinase) II [K04515; EC 2.7.11.17]
CAMK2A (138393213): calcium/calmodulin-dependent protein kinase (CaM kinase) II [K04515; EC 2.7.11.17]
GNAO1 (138373966): guanine nucleotide-binding protein G(o) subunit alpha isoform X1 [K04534]
GNB1 (138379604): guanine nucleotide-binding protein G(I)/G(S)/G(T) subunit beta-1 [K04536]
GNB4 (138386473): guanine nucleotide-binding protein subunit beta-4 [K04538]
GNB5 (138375830): guanine nucleotide-binding protein subunit beta-5 [K04539]
GNG3 (138385320): guanine nucleotide-binding protein G(I)/G(S)/G(O) subunit gamma-3 [K04540]
GNG4 (138393485): guanine nucleotide-binding protein G(I)/G(S)/G(O) subunit gamma-4 [K04541]
GNG5 (138389640): guanine nucleotide-binding protein G(I)/G(S)/G(O) subunit gamma-5 [K04542]
GNG7 (138402106): guanine nucleotide-binding protein G(I)/G(S)/G(O) subunit gamma-7 [K04543]
GNG10 (138387490): guanine nucleotide-binding protein G(I)/G(S)/G(O) subunit gamma-10 [K04545]
GNG11 (138377245): guanine nucleotide-binding protein G(I)/G(S)/G(O) subunit gamma-11 [K04546]
GNGT1 (138377399): guanine nucleotide-binding protein G(T) subunit gamma-T1 [K04548]
GNGT2 (138391485): guanine nucleotide-binding protein G(I)/G(S)/G(O) subunit gamma-T2 [K04549]
GNAI1 (138377567): guanine nucleotide-binding protein G(i) subunit alpha [K04630]
GNAI2 (138388180): guanine nucleotide-binding protein G(i) subunit alpha [K04630]
GNAI3 (138390904): guanine nucleotide-binding protein G(i) subunit alpha [K04630]
GNAQ (138388349): guanine nucleotide-binding protein G(q) subunit alpha [K04634]
GNA11 (138401943): guanine nucleotide-binding protein subunit alpha-11 [K04635]
CHRNA3 (138391640): nicotinic acetylcholine receptor alpha-3 [K04805]
CHRNA4 (138400887): nicotinic acetylcholine receptor alpha-4 [K04806]
CHRNA6 (138393677): nicotinic acetylcholine receptor alpha-6 [K04808]
138381522: nicotinic acetylcholine receptor alpha-7 [K04809]
CHRNB2 (138389946): nicotinic acetylcholine receptor beta-2 [K04813]
CHRNB4 (138374222): nicotinic acetylcholine receptor beta-4 [K04815]
CACNA1B (138388602): voltage-dependent calcium channel N type alpha-1B [K04849]
CACNA1C (138396282): voltage-dependent calcium channel L type alpha-1C [K04850]
CACNA1D (138388235): voltage-dependent calcium channel L type alpha-1D [K04851]
CACNA1F (138378301): voltage-dependent calcium channel L type alpha-1F [K04853]
CACNA1S (138375738): voltage-dependent calcium channel L type alpha-1S [K04857]
KCNQ1 (138385438): potassium voltage-gated channel KQT-like subfamily member 1 [K04926]
KCNQ2 (138400542): potassium voltage-gated channel KQT-like subfamily member 2 [K04927]
KCNQ3 (138381625): potassium voltage-gated channel KQT-like subfamily member 3 [K04928]
KCNQ4 (138389422): potassium voltage-gated channel KQT-like subfamily member 4 [K04929]
ITPR1 (138388265): inositol 1,4,5-triphosphate receptor type 1 [K04958]
ITPR2 (138396937): inositol 1,4,5-triphosphate receptor type 2 [K04959]
KCNJ2 (138391728): potassium inwardly-rectifying channel subfamily J member 2 [K04996]
KCNJ3 (138386222): potassium inwardly-rectifying channel subfamily J member 3 [K04997]
KCNJ6 (138387826): potassium inwardly-rectifying channel subfamily J member 6 [K05000]
138391847: potassium inwardly-rectifying channel subfamily J member 12/18 [K05005]
KCNJ14 (138374818): potassium inwardly-rectifying channel subfamily J member 14 [K05007]
FYN (138395083): tyrosine-protein kinase Fyn [K05703; EC 2.7.10.2]
PLCB2 (138376942): phosphatidylinositol phospholipase C, beta [K05858; EC 3.1.4.11]
PLCB3 (138385371): phosphatidylinositol phospholipase C, beta [K05858; EC 3.1.4.11]
PLCB1 (138400531): phosphatidylinositol phospholipase C, beta [K05858; EC 3.1.4.11]
PLCB4 (138400764): phosphatidylinositol phospholipase C, beta [K05858; EC 3.1.4.11]
CAMK4 (138398291): calcium/calmodulin-dependent protein kinase IV [K05869; EC 2.7.11.17]
CREB1 (138383111): cyclic AMP-responsive element-binding protein 1 [K05870]
KRAS (138397627): GTPase KRas [K07827]
NRAS (138390105): GTPase NRas [K07828]
ADCY1 (138377443): adenylate cyclase 1 [K08041; EC 4.6.1.1]
ADCY2 (138397966): adenylate cyclase 2 [K08042; EC 4.6.1.1]
ADCY3 (138400210): adenylate cyclase 3 [K08043; EC 4.6.1.1]
ADCY4 (138394354): adenylate cyclase 4 [K08044; EC 4.6.1.1]
ADCY5 (138387925): adenylate cyclase 5 [K08045; EC 4.6.1.1]
ADCY6 (138397209): adenylate cyclase 6 [K08046; EC 4.6.1.1]
ADCY7 (138373719): adenylate cyclase 7 [K08047; EC 4.6.1.1]
ADCY8 (138381628): adenylate cyclase 8 [K08048; EC 4.6.1.1]
ADCY9 (138394715): adenylate cyclase 9 [K08049; EC 4.6.1.1]
CREB5 (138377257): cyclic AMP-responsive element-binding protein 5 [K09047]
CREB3L2 (138376804): cyclic AMP-responsive element-binding protein 3 [K09048]
CREB3L1 (138384372): cyclic AMP-responsive element-binding protein 3 [K09048]
CREB3 (138388413): cyclic AMP-responsive element-binding protein 3 [K09048]
CREB3L4 (138389956): cyclic AMP-responsive element-binding protein 3 [K09048]
CREB3L3 (138390745): cyclic AMP-responsive element-binding protein 3 [K09048]
SLC5A7 (138400098): solute carrier family 5 (high affinity choline transporter), member 7 [K14387]
SLC18A3 (138376483): MFS transporter, DHA1 family, solute carrier family 18 (vesicular acetylcholine transporter), member A3 [K14636]
PRKCB (138394202): classical protein kinase C beta type [K19662; EC 2.7.11.13]
PRKCG (138374514): classical protein kinase C gamma type [K19663; EC 2.7.11.13]
PIK3CG (138377208): phosphatidylinositol-4,5-bisphosphate 3-kinase catalytic subunit gamma [K21289; EC 2.7.1.153]
PIK3R6 (138392533): phosphoinositide-3-kinase regulatory subunit 5/6 [K21290]
PIK3R5 (138392534): phosphoinositide-3-kinase regulatory subunit 5/6 [K21290]
